Organism: archaeon GW2011 AR10, genome GCA_000830275.1 (Other_Archaea); 1 of 11 orthologous groups of one pathway present.

- PrsA, Phosphoribosylpyrophosphate synthetase (COG0462; EC 2.7.6.1): QT03_C0001G0269 (AJF59770.1, 311 aa), QT03_C0001G0505 (AJF60001.1, 294 aa)
  D-ribose 5-phosphate + ATP = 5-phospho-alpha-D-ribose 1-diphosphate + AMP + H(+)
Not found in this genome: HisG (COG0040), HisI2 (COG0140), HisI1 (COG0139), HisA (COG0106), HisF (COG0107), HisH (COG0118), HisB2 (COG0131), HisB1/GmhB (COG0241), HIS2 (COG1387), HisD (COG0141)

Pathway or system: Histidine biosynthesis.
